EMBL GEMs Anaeroarcus burkinensis DSM 6283: Transport, Inner Membrane
Organism: Anaeroarcus burkinensis DSM 6283
136 reactions and 57 genes.
The model file names no subsystems; reactions are grouped by the subsystem or pathway that their identifiers have in BiGG, VMH, KEGG or MetaCyc, so a group may be only a fragment of its pathway.

1. 1,2 diacylglycerol transport via flipping (periplasm to cytoplasm, n-C16:0)
   1,2-Diacyl-sn-glycerol (dihexadecanoyl, n-C16:0) [periplasm] → 1,2-Diacyl-sn-glycerol (dihexadecanoyl, n-C16:0) [cytosol]

2. 1,2 diacylglycerol transport via flipping (periplasm to cytoplasm, n-C16:1)
   1,2-Diacyl-sn-glycerol (dihexadec-9-enoyl, n-C16:1) [periplasm] → 1,2-Diacyl-sn-glycerol (dihexadec-9-enoyl, n-C16:1) [cytosol]

3. 1,3-propanediol transporter (facilitated diffusion, periplasm)
   1,3-Propanediol [periplasm] ⇌ 1,3-Propanediol [cytosol]

4. 2-Acyl-sn-glycero-3-phosphoglycerol (n-C12:0) transporter via facilitated diffusion (periplasm)
   2-Acyl-sn-glycero-3-phosphoglycerol (n-C12:0) [periplasm] → 2-Acyl-sn-glycero-3-phosphoglycerol (n-C12:0) [cytosol]

5. 2-Acyl-sn-glycero-3-phosphoglycerol (n-C14:0) transporter via facilitated diffusion (periplasm)
   2-Acyl-sn-glycero-3-phosphoglycerol (n-C14:0) [periplasm] → 2-Acyl-sn-glycero-3-phosphoglycerol (n-C14:0) [cytosol]

6. 2-Acyl-sn-glycero-3-phosphoglycerol (n-C14:1) transporter via facilitated diffusion (periplasm)
   2-Acyl-sn-glycero-3-phosphoglycerol (n-C14:1) [periplasm] → 2-Acyl-sn-glycero-3-phosphoglycerol (n-C14:1) [cytosol]

7. 2-Acyl-sn-glycero-3-phosphoglycerol (n-C16:0) transporter via facilitated diffusion (periplasm)
   2-Acyl-sn-glycero-3-phosphoglycerol (n-C16:0) [periplasm] → 2-Acyl-sn-glycero-3-phosphoglycerol (n-C16:0) [cytosol]

8. 2-Acyl-sn-glycero-3-phosphoglycerol (n-C16:1) transporter via facilitated diffusion (periplasm)
   2-Acyl-sn-glycero-3-phosphoglycerol (n-C16:1) [periplasm] → 2-Acyl-sn-glycero-3-phosphoglycerol (n-C16:1) [cytosol]

9. 2-Acyl-sn-glycero-3-phosphoglycerol (n-C18:0) transporter via facilitated diffusion (periplasm)
   2-Acyl-sn-glycero-3-phosphoglycerol (n-C18:0) [periplasm] → 2-Acyl-sn-glycero-3-phosphoglycerol (n-C18:0) [cytosol]

10. 2-Acyl-sn-glycero-3-phosphoglycerol (n-C18:1) transporter via facilitated diffusion (periplasm)
   2-Acyl-sn-glycero-3-phosphoglycerol (n-C18:1) [periplasm] → 2-Acyl-sn-glycero-3-phosphoglycerol (n-C18:1) [cytosol]

11. 2DHGLCNkt tpp
   H+ [periplasm] + 2-Dehydro-D-gluconate [periplasm] → H+ [cytosol] + 2-Dehydro-D-gluconate [cytosol]

12. D Glycerate 2 phosphate phosphate antiporter periplasm
   Phosphate [cytosol] + D-Glycerate 2-phosphate [periplasm] → D-Glycerate 2-phosphate [cytosol] + Phosphate [periplasm]
   Genes: WP_018701613.1

13. 3 Phospho D glycerate phosphate antiporter periplasm
   Phosphate [cytosol] + 3-Phospho-D-glycerate [periplasm] → 3-Phospho-D-glycerate [cytosol] + Phosphate [periplasm]
   Genes: WP_018701613.1

14. 4-hydroxybenzoaldehyde transport in via proton symport  (periplasm)
   H+ [periplasm] + 4-Hydroxybenzaldehyde [periplasm] → H+ [cytosol] + 4-Hydroxybenzaldehyde [cytosol]

15. 4 hydroxyphenylacetate transport in via proton symport periplasm
   H+ [periplasm] + 4-Hydroxyphenylacetate [periplasm] → H+ [cytosol] + 4-Hydroxyphenylacetate [cytosol]
   Genes: WP_027938302.1 or WP_051296614.1 or WP_051296693.1 or WP_051296733.1

16. Acetate reversible transport via proton symport (periplasm)
   Acetate [periplasm] + H+ [periplasm] ⇌ Acetate [cytosol] + H+ [cytosol]
   Genes: WP_027937753.1

17. Adenine transport via proton symport (reversible) (periplasm)
   Adenine [periplasm] + H+ [periplasm] ⇌ Adenine [cytosol] + H+ [cytosol]
   Genes: WP_027937948.1

18. D-alanyl-D-alanine (DalaDala) transport via ABC system (periplasm)
   ATP [cytosol] + H2O [cytosol] + D-Alanyl-D-alanine [periplasm] → ADP [cytosol] + D-Alanyl-D-alanine [cytosol] + H+ [cytosol] + Phosphate [cytosol]

19. L-arginine transport via ABC system (periplasm), EC 3.6.3.21
   ATP [cytosol] + H2O [cytosol] + L-Arginine [periplasm] → ADP [cytosol] + L-Arginine [cytosol] + H+ [cytosol] + Phosphate [cytosol]
   Genes: WP_018701912.1 and WP_027937191.1

20. Arsenite transporter via sodium antiport (periplasm)
   Arsenite [cytosol] + Sodium [periplasm] → Sodium [cytosol] + Arsenite [periplasm]

21. Arsenate reversible transport via symport (periplasm)
   H+ [periplasm] + Arsenate [periplasm] ⇌ Arsenate [cytosol] + H+ [cytosol]
   Genes: WP_027938199.1

22. Aspartate transport via proton symport (2 H) (periplasm)
   L-Aspartate [periplasm] + 2 H+ [periplasm] → L-Aspartate [cytosol] + 2 H+ [cytosol]
   Genes: WP_027937753.1

23. L-asparate transport via proton symport (3 H) (periplasm)
   L-Aspartate [periplasm] + 3 H+ [periplasm] → L-Aspartate [cytosol] + 3 H+ [cytosol]
   Genes: WP_027937919.1

24. L-aspartate transport in via proton symport (periplasm)
   L-Aspartate [periplasm] + H+ [periplasm] → L-Aspartate [cytosol] + H+ [cytosol]
   Genes: WP_018701742.1 or WP_018702569.1

25. Butyrate transport via proton symport, reversible (periplasm)
   Butyrate (n-C4:0) [periplasm] + H+ [periplasm] ⇌ Butyrate (n-C4:0) [cytosol] + H+ [cytosol]

26. Benzaldehyde transport in via proton symport (periplasm)
   H+ [periplasm] + Benzaldehyde [periplasm] → H+ [cytosol] + Benzaldehyde [cytosol]

27. Benzoate transport in via proton symport (periplasm)
   H+ [periplasm] + Benzoate [periplasm] → H+ [cytosol] + Benzoate [cytosol]
   Genes: WP_027937274.1 or WP_027937753.1

28. CO2 transporter via diffusion (periplasm)
   CO2 [periplasm] ⇌ CO2 [cytosol]
   Genes: none (spontaneous)

29. L-carnitine outward transport (H+ antiport)
   L-Carnitine [periplasm] + H+ [periplasm] ⇌ L-Carnitine [cytosol] + H+ [cytosol]
   Genes: WP_027937709.1

30. Crotonobetaine transport via ABC system (periplasm)
   ATP [cytosol] + H2O [cytosol] + Crotonobetaine [periplasm] → ADP [cytosol] + Crotonobetaine [cytosol] + H+ [cytosol] + Phosphate [cytosol]

31. Cronobetaine outward transport (H+ antiport)
   Crotonobetaine [periplasm] + H+ [periplasm] ⇌ Crotonobetaine [cytosol] + H+ [cytosol]
   Genes: WP_027937709.1

32. D-alanine transport in via proton symport (periplasm)
   D-Alanine [periplasm] + H+ [periplasm] → D-Alanine [cytosol] + H+ [cytosol]

33. 2-dehydro-3-deoxy-D-gluconate transport via proton symport, reversible (periplasm)
   2-Dehydro-3-deoxy-D-gluconate [periplasm] + H+ [periplasm] ⇌ 2-Dehydro-3-deoxy-D-gluconate [cytosol] + H+ [cytosol]
   Genes: WP_018701926.1

34. D-lactate transport via proton symport (periplasm)
   H+ [periplasm] + D-Lactate [periplasm] ⇌ H+ [cytosol] + D-Lactate [cytosol]
   Genes: WP_027937340.1

35. Ethanol reversible transport via proton symport (periplasm)
   Ethanol [periplasm] + H+ [periplasm] → Ethanol [cytosol] + H+ [cytosol]

36. Ethanol reversible transport via diffusion (periplasm)
   Ethanol [periplasm] ⇌ Ethanol [cytosol]
   Genes: none (spontaneous)

37. Fatty-acid--CoA ligase (isovalerate transport via vectoral Co-A coupling)
   ATP [cytosol] + CoA [cytosol] + H+ [periplasm] + 3-Methylbutanoic acid [periplasm] → AMP [cytosol] + H+ [cytosol] + Diphosphate [cytosol] + Isovaleryl-CoA [cytosol]

38. Iron (II) transport via ABC system (GTP) (periplasm)
   GTP [cytosol] + H2O [cytosol] + Fe2+ [periplasm] → Fe2+ [cytosol] + GDP [cytosol] + H+ [cytosol] + Phosphate [cytosol]
   Genes: WP_051296645.1

39. Iron (III) transport via ABC system (GTP) (periplasm)
   GTP [cytosol] + H2O [cytosol] + Fe3+ [periplasm] → Fe3+ [cytosol] + GDP [cytosol] + H+ [cytosol] + Phosphate [cytosol]
   Genes: WP_051296645.1

40. Enterochelin transport (secretion)
   Enterochelin [cytosol] + H+ [periplasm] → H+ [cytosol] + Enterochelin [periplasm]

41. Fumarate transport via proton symport (2 H) (periplasm)
   Fumarate [periplasm] + 2 H+ [periplasm] → Fumarate [cytosol] + 2 H+ [cytosol]
   Genes: WP_027937753.1

42. Succinate:fumarate antiporter (periplasm)
   Succinate [cytosol] + Fumarate [periplasm] ⇌ Fumarate [cytosol] + Succinate [periplasm]
   Genes: WP_027937700.1 or WP_027937919.1 or WP_027938420.1

43. Succinate transport via proton symport (2 H) (periplasm)
   2 H+ [periplasm] + Succinate [periplasm] → 2 H+ [cytosol] + Succinate [cytosol]
   Genes: WP_027937753.1

44. Citrate transport via succinate antiport (periplasm)
   Succinate [cytosol] + Citrate [periplasm] → Citrate [cytosol] + Succinate [periplasm]
   Genes: WP_027937783.1

45. Succintate transport via proton symport (3 H) (periplasm)
   3 H+ [periplasm] + Succinate [periplasm] → 3 H+ [cytosol] + Succinate [cytosol]
   Genes: WP_027937919.1

46. Tartrate/succinate antiporter (periplasm)
   Succinate [cytosol] + L-tartrate [periplasm] ⇌ L-tartrate [cytosol] + Succinate [periplasm]
   Genes: WP_027936840.1

47. Fumarate transport via proton symport (3 H) (periplasm)
   Fumarate [periplasm] + 3 H+ [periplasm] → Fumarate [cytosol] + 3 H+ [cytosol]
   Genes: WP_027937700.1 or WP_027937919.1 or WP_027938420.1

48. Sn-glycerol-3-phosphoglycerol transport via ABC system (periplasm)
   ATP [cytosol] + H2O [cytosol] + Glycerophosphoglycerol [periplasm] → ADP [cytosol] + Glycerophosphoglycerol [cytosol] + H+ [cytosol] + Phosphate [cytosol]

49. D-galactonate transport via proton symport (periplasm)
   D-Galactonate [periplasm] + H+ [periplasm] → D-Galactonate [cytosol] + H+ [cytosol]
   Genes: WP_027937910.1

50. D-galacturonate transport via proton symport, reversible (periplasm)
   D-Galacturonate [periplasm] + H+ [periplasm] ⇌ D-Galacturonate [cytosol] + H+ [cytosol]

51. D-gluconate transport via proton symport, reversible (periplasm)
   D-Gluconate [periplasm] + H+ [periplasm] ⇌ D-Gluconate [cytosol] + H+ [cytosol]
   Genes: WP_027937618.1 or WP_027937624.1

52. D-glucarate transport via proton symport, reversible (periplasm)
   D-Glucarate [periplasm] + H+ [periplasm] ⇌ D-Glucarate [cytosol] + H+ [cytosol]
   Genes: WP_027938302.1

53. D-glucuronate transport via proton symport, reversible (periplasm)
   D-Glucuronate [periplasm] + H+ [periplasm] ⇌ D-Glucuronate [cytosol] + H+ [cytosol]
   Genes: WP_018701926.1

54. L-glutamine transport via ABC system (periplasm), EC 3.6.3.21
   ATP [cytosol] + H2O [cytosol] + L-Glutamine [periplasm] → ADP [cytosol] + L-Glutamine [cytosol] + H+ [cytosol] + Phosphate [cytosol]
   Genes: (WP_018701912.1 and WP_027937191.1) or (WP_027937136.1 and WP_027937137.1 and WP_027937191.1) or (WP_027937136.1 and WP_027937191.1 and WP_027937912.1)

55. L-glutamate transport via proton symport, reversible (periplasm)
   L-Glutamate [periplasm] + H+ [periplasm] ⇌ L-Glutamate [cytosol] + H+ [cytosol]
   Genes: WP_018701742.1 or WP_018702569.1

56. Glycine betaine transport via proton symport (periplasm)
   Glycine betaine [periplasm] + H+ [periplasm] → Glycine betaine [cytosol] + H+ [cytosol]
   Genes: WP_027937709.1

57. Sn-Glycerol 3-phosphate transport via ABC system (periplasm), EC 3.6.3.20
   ATP [cytosol] + H2O [cytosol] + Glycerol 3-phosphate [periplasm] → ADP [cytosol] + Glycerol 3-phosphate [cytosol] + H+ [cytosol] + Phosphate [cytosol]

58. Glycolate transport via proton symport, reversible (periplasm)
   Glycolate [periplasm] + H+ [periplasm] ⇌ Glycolate [cytosol] + H+ [cytosol]
   Genes: WP_027937340.1

59. Glycerol transport via channel (periplasm)
   Glycerol [cytosol] ⇌ Glycerol [periplasm]
   Genes: none (spontaneous)

60. Guanine transport in via proton symport (periplasm)
   Guanine [periplasm] + H+ [periplasm] → Guanine [cytosol] + H+ [cytosol]
   Genes: WP_027937948.1

61. H2O transport via diffusion (periplasm)
   H2O [periplasm] ⇌ H2O [cytosol]
   Genes: none (spontaneous)

62. Hydrogen transport diffusion (periplasm)
   H2 [periplasm] ⇌ H2 [cytosol]
   Genes: none (spontaneous)

63. 3-hydroxycinnamic acid transport via proton symport, reversible (periplasm)
   3-hydroxycinnamic acid [periplasm] + H+ [periplasm] ⇌ 3-hydroxycinnamic acid [cytosol] + H+ [cytosol]
   Genes: WP_081411382.1

64. Hexanoate transport via proton symport, reversible (periplasm)
   H+ [periplasm] + Hexanoate (n-C6:0) [periplasm] ⇌ H+ [cytosol] + Hexanoate (n-C6:0) [cytosol]

65. L-histidine transport via ABC system (periplasm), EC 3.6.3.21
   ATP [cytosol] + H2O [cytosol] + L-Histidine [periplasm] → ADP [cytosol] + H+ [cytosol] + L-Histidine [cytosol] + Phosphate [cytosol]
   Genes: WP_018701912.1 and WP_027937191.1

66. Hypoxanthine transport in via proton symport (periplasm)
   H+ [periplasm] + Hypoxanthine [periplasm] → H+ [cytosol] + Hypoxanthine [cytosol]
   Genes: WP_027937948.1

67. L-isoleucine reversible transport via proton symport (periplasm)
   H+ [periplasm] + L-Isoleucine [periplasm] ⇌ H+ [cytosol] + L-Isoleucine [cytosol]

68. Na+/myo-inositol symporter (periplasm)
   Myo-Inositol [periplasm] + Sodium [periplasm] → Myo-Inositol [cytosol] + Sodium [cytosol]
   Genes: WP_027938391.1

69. KDO(2)-lipid IV A transport via ABC system (periplasm)
   ATP [cytosol] + H2O [cytosol] + KDO(2)-lipid IV(A) [cytosol] → ADP [cytosol] + H+ [cytosol] + Phosphate [cytosol] + KDO(2)-lipid IV(A) [periplasm]
   Genes: WP_027937068.1 or WP_027938448.1

70. L-leucine reversible transport via proton symport (periplasm)
   H+ [periplasm] + L-Leucine [periplasm] ⇌ H+ [cytosol] + L-Leucine [cytosol]

71. Lipoate transport via proton symport (periplasm)
   H+ [periplasm] + Lipoate [periplasm] → H+ [cytosol] + Lipoate [cytosol]

72. L-lactate reversible transport via proton symport (periplasm)
   H+ [periplasm] + L-Lactate [periplasm] ⇌ H+ [cytosol] + L-Lactate [cytosol]
   Genes: WP_027937340.1

73. D-Malate transport via proton symport (2 H) (periplasm)
   2 H+ [periplasm] + D-Malate [periplasm] → 2 H+ [cytosol] + D-Malate [cytosol]
   Genes: WP_027937753.1

74. Malate transport via proton symport (2 H) (periplasm)
   2 H+ [periplasm] + L-Malate [periplasm] → 2 H+ [cytosol] + L-Malate [cytosol]
   Genes: WP_027937753.1

75. Malate transport via proton symport (3 H) (periplasm)
   3 H+ [periplasm] + L-Malate [periplasm] → 3 H+ [cytosol] + L-Malate [cytosol]
   Genes: WP_027937919.1

76. Methanol reversible transport via diffusion (periplasm)
   Methanol [periplasm] ⇌ Methanol [cytosol]
   Genes: none (spontaneous)

77. Nitrogen exchange, diffusion (periplasm)
   Nitrogen [periplasm] ⇌ Nitrogen [cytosol]

78. Nitrate transport in via proton symport (periplasm)
   H+ [periplasm] + Nitrate [periplasm] → H+ [cytosol] + Nitrate [cytosol]

79. Oxaloacetate transport via proton symport 2 H  periplasm
   2 H+ [periplasm] + Oxaloacetate [periplasm] → 2 H+ [cytosol] + Oxaloacetate [cytosol]
   Genes: WP_027937753.1

80. Orotate transport via proton symport (2 H) (periplasm)
   2 H+ [periplasm] + Orotate [periplasm] → 2 H+ [cytosol] + Orotate [cytosol]
   Genes: WP_027937753.1

81. Oxalate:Formate antiporter (periplasm)
   Formate [cytosol] + Oxalate [periplasm] ⇌ Oxalate [cytosol] + Formate [periplasm]

82. Phosphatidate transport via ABC system (n-C12:0, periplasm)
   ATP [cytosol] + H2O [cytosol] + 1,2-didodecanoyl-sn-glycerol 3-phosphate [cytosol] → ADP [cytosol] + H+ [cytosol] + Phosphate [cytosol] + 1,2-didodecanoyl-sn-glycerol 3-phosphate [periplasm]
   Genes: WP_027937068.1 or WP_027938448.1

83. Phosphatidate transport via ABC system (n-C14:0, periplasm)
   ATP [cytosol] + H2O [cytosol] + 1,2-ditetradecanoyl-sn-glycerol 3-phosphate [cytosol] → ADP [cytosol] + H+ [cytosol] + Phosphate [cytosol] + 1,2-ditetradecanoyl-sn-glycerol 3-phosphate [periplasm]
   Genes: WP_027937068.1 or WP_027938448.1

84. Phosphatidate transport via ABC system (n-C14:1, periplasm)
   ATP [cytosol] + H2O [cytosol] + 1,2-ditetradec-7-enoyl-sn-glycerol 3-phosphate [cytosol] → ADP [cytosol] + H+ [cytosol] + Phosphate [cytosol] + 1,2-ditetradec-7-enoyl-sn-glycerol 3-phosphate [periplasm]
   Genes: WP_027937068.1 or WP_027938448.1

85. Phosphatidate transport via ABC system (n-C16:0, periplasm)
   ATP [cytosol] + H2O [cytosol] + 1,2-dihexadecanoyl-sn-glycerol 3-phosphate [cytosol] → ADP [cytosol] + H+ [cytosol] + Phosphate [cytosol] + 1,2-dihexadecanoyl-sn-glycerol 3-phosphate [periplasm]
   Genes: WP_027937068.1 or WP_027938448.1

86. Phosphatidate transport via ABC system (n-C16:1, periplasm)
   ATP [cytosol] + H2O [cytosol] + 1,2-dihexadec-9-enoyl-sn-glycerol 3-phosphate [cytosol] → ADP [cytosol] + H+ [cytosol] + Phosphate [cytosol] + 1,2-dihexadec-9-enoyl-sn-glycerol 3-phosphate [periplasm]
   Genes: WP_027937068.1 or WP_027938448.1

87. Phosphatidate transport via ABC system (n-C18:0, periplasm)
   ATP [cytosol] + H2O [cytosol] + 1,2-dioctadecanoyl-sn-glycerol 3-phosphate [cytosol] → ADP [cytosol] + H+ [cytosol] + Phosphate [cytosol] + 1,2-dioctadecanoyl-sn-glycerol 3-phosphate [periplasm]
   Genes: WP_027937068.1 or WP_027938448.1

88. Phosphatidate transport via ABC system (n-C18:1, periplasm)
   ATP [cytosol] + H2O [cytosol] + 1,2-dioctadec-11-enoyl-sn-glycerol 3-phosphate [cytosol] → ADP [cytosol] + H+ [cytosol] + Phosphate [cytosol] + 1,2-dioctadec-11-enoyl-sn-glycerol 3-phosphate [periplasm]
   Genes: WP_027937068.1 or WP_027938448.1

89. Phosphatidylethanolamine transport via ABC system (n-C12:0, periplasm)
   ATP [cytosol] + H2O [cytosol] + Phosphatidylethanolamine (didodecanoyl, n-C12:0) [cytosol] → ADP [cytosol] + H+ [cytosol] + Phosphate [cytosol] + Phosphatidylethanolamine (didodecanoyl, n-C12:0) [periplasm]
   Genes: WP_027937068.1 or WP_027938448.1 or WP_081411266.1

90. Phosphatidylethanolamine transport via ABC system (n-C14:0, periplasm)
   ATP [cytosol] + H2O [cytosol] + Phosphatidylethanolamine (ditetradecanoyl, n-C14:0) [cytosol] → ADP [cytosol] + H+ [cytosol] + Phosphate [cytosol] + Phosphatidylethanolamine (ditetradecanoyl, n-C14:0) [periplasm]
   Genes: WP_027937068.1 or WP_027938448.1

91. Phosphatidylethanolamine transport via ABC system (n-C14:1, periplasm)
   ATP [cytosol] + H2O [cytosol] + Phosphatidylethanolamine (ditetradec-7-enoyl, n-C14:1) [cytosol] → ADP [cytosol] + H+ [cytosol] + Phosphate [cytosol] + Phosphatidylethanolamine (ditetradec-7-enoyl, n-C14:1) [periplasm]
   Genes: WP_027937068.1 or WP_027938448.1

92. Phosphatidylethanolamine transport via ABC system (n-C16:0, periplasm)
   ATP [cytosol] + H2O [cytosol] + Phosphatidylethanolamine (dihexadecanoyl, n-C16:0) [cytosol] → ADP [cytosol] + H+ [cytosol] + Phosphate [cytosol] + Phosphatidylethanolamine (dihexadecanoyl, n-C16:0) [periplasm]
   Genes: WP_027937068.1 or WP_027938448.1 or WP_081411266.1

93. Phosphatidylethanolamine transport via ABC system (n-C16:1, periplasm)
   ATP [cytosol] + H2O [cytosol] + Phosphatidylethanolamine (dihexadec-9enoyl, n-C16:1) [cytosol] → ADP [cytosol] + H+ [cytosol] + Phosphate [cytosol] + Phosphatidylethanolamine (dihexadec-9enoyl, n-C16:1) [periplasm]
   Genes: WP_027937068.1 or WP_027938448.1 or WP_081411266.1

94. Phosphatidylethanolamine transport via ABC system (n-C18:0, periplasm)
   ATP [cytosol] + H2O [cytosol] + Phosphatidylethanolamine (dioctadecanoyl, n-C18:0) [cytosol] → ADP [cytosol] + H+ [cytosol] + Phosphate [cytosol] + Phosphatidylethanolamine (dioctadecanoyl, n-C18:0) [periplasm]
   Genes: WP_027937068.1 or WP_027938448.1 or WP_081411266.1

95. Phosphatidylethanolamine transport via ABC system (n-C18:1, periplasm)
   ATP [cytosol] + H2O [cytosol] + Phosphatidylethanolamine (dioctadec-11-enoyl, n-C18:1) [cytosol] → ADP [cytosol] + H+ [cytosol] + Phosphate [cytosol] + Phosphatidylethanolamine (dioctadec-11-enoyl, n-C18:1) [periplasm]
   Genes: WP_027937068.1 or WP_027938448.1 or WP_081411266.1

96. Phosphoenolpyruvate phosphate antiporter periplasm
   Phosphate [cytosol] + Phosphoenolpyruvate [periplasm] → Phosphoenolpyruvate [cytosol] + Phosphate [periplasm]
   Genes: WP_018701613.1

97. Chitobiose transport via PEP:Pyr PTS (periplasm)
   Phosphoenolpyruvate [cytosol] + N,N'-diacetylchitobiose [periplasm] → Diacetylchitobiose-6-phosphate [cytosol] + Pyruvate [cytosol]
   Genes: WP_027938578.1 or WP_081411335.1

98. Pyruvate reversible transport via proton symport (periplasm)
   H+ [periplasm] + Pyruvate [periplasm] ⇌ H+ [cytosol] + Pyruvate [cytosol]

99. Fructose transport via PEP:Pyr PTS (f6p generating) (periplasm)
   Phosphoenolpyruvate [cytosol] + D-Fructose [periplasm] → D-Fructose 6-phosphate [cytosol] + Pyruvate [cytosol]
   Genes: (WP_018701944.1 and WP_027938445.1 and WP_037351340.1 and WP_081411371.1) or (WP_018701944.1 and WP_027938445.1 and WP_027938578.1 and WP_037351340.1 and WP_081411371.1) or (WP_018701944.1 and WP_027938445.1 and WP_037351340.1 and WP_081411335.1 and WP_081411371.1)

100. D-glucose transport via PEP:Pyr PTS (periplasm)
   Phosphoenolpyruvate [cytosol] + D-Glucose [periplasm] → D-Glucose 6-phosphate [cytosol] + Pyruvate [cytosol]
   Genes: (WP_018701944.1 and WP_027938445.1 and WP_037351340.1 and WP_081411371.1) or (WP_018701944.1 and WP_027938445.1 and WP_027938578.1 and WP_037351340.1 and WP_081411371.1) or (WP_018701944.1 and WP_027938445.1 and WP_037351340.1 and WP_081411335.1 and WP_081411371.1)

101. Phosphatidylglycerol transport via ABC system (n-C12:0, periplasm)
   ATP [cytosol] + H2O [cytosol] + Phosphatidylglycerol (didodecanoyl, n-C12:0) [cytosol] → ADP [cytosol] + H+ [cytosol] + Phosphate [cytosol] + Phosphatidylglycerol (didodecanoyl, n-C12:0) [periplasm]
   Genes: WP_027937068.1 or WP_027938448.1

102. Phosphatidylglycerol transport via ABC system (n-C14:0, periplasm)
   ATP [cytosol] + H2O [cytosol] + Phosphatidylglycerol (ditetradecanoyl, n-C14:0) [cytosol] → ADP [cytosol] + H+ [cytosol] + Phosphate [cytosol] + Phosphatidylglycerol (ditetradecanoyl, n-C14:0) [periplasm]
   Genes: WP_027937068.1 or WP_027938448.1

103. Phosphatidylglycerol transport via ABC system (n-C14:1, periplasm)
   ATP [cytosol] + H2O [cytosol] + Phosphatidylglycerol (ditetradec-7-enoyl, n-C14:1) [cytosol] → ADP [cytosol] + H+ [cytosol] + Phosphate [cytosol] + Phosphatidylglycerol (ditetradec-7-enoyl, n-C14:1) [periplasm]
   Genes: WP_027937068.1 or WP_027938448.1

104. Phosphatidylglycerol transport via ABC system (n-C16:0, periplasm)
   ATP [cytosol] + H2O [cytosol] + Phosphatidylglycerol (dihexadecanoyl, n-C16:0) [cytosol] → ADP [cytosol] + H+ [cytosol] + Phosphate [cytosol] + Phosphatidylglycerol (dihexadecanoyl, n-C16:0) [periplasm]
   Genes: WP_027937068.1 or WP_027938448.1

105. Phosphatidylglycerol transport via ABC system (n-C16:1, periplasm)
   ATP [cytosol] + H2O [cytosol] + Phosphatidylglycerol (dihexadec-9-enoyl, n-C16:1) [cytosol] → ADP [cytosol] + H+ [cytosol] + Phosphate [cytosol] + Phosphatidylglycerol (dihexadec-9-enoyl, n-C16:1) [periplasm]
   Genes: WP_027937068.1 or WP_027938448.1

106. Phosphatidylglycerol transport via ABC system (n-C18:0, periplasm)
   ATP [cytosol] + H2O [cytosol] + Phosphatidylglycerol (dioctadecanoyl, n-C18:0) [cytosol] → ADP [cytosol] + H+ [cytosol] + Phosphate [cytosol] + Phosphatidylglycerol (dioctadecanoyl, n-C18:0) [periplasm]
   Genes: WP_027937068.1 or WP_027938448.1

107. Phosphatidylglycerol transport via ABC system (n-C18:1, periplasm)
   ATP [cytosol] + H2O [cytosol] + Phosphatidylglycerol (dioctadec-11-enoyl, n-C18:1) [cytosol] → ADP [cytosol] + H+ [cytosol] + Phosphate [cytosol] + Phosphatidylglycerol (dioctadec-11-enoyl, n-C18:1) [periplasm]
   Genes: WP_027937068.1 or WP_027938448.1

108. Phosphatidylglycerophosphate transport via ABC system (n-C12:0, periplasm)
   ATP [cytosol] + H2O [cytosol] + Phosphatidylglycerophosphate (didodecanoyl, n-C12:0) [cytosol] → ADP [cytosol] + H+ [cytosol] + Phosphate [cytosol] + Phosphatidylglycerophosphate (didodecanoyl, n-C12:0) [periplasm]
   Genes: WP_027937068.1 or WP_027938448.1 or WP_081411266.1

109. Phosphatidylglycerophosphate transport via ABC system (n-C14:0, periplasm)
   ATP [cytosol] + H2O [cytosol] + Phosphatidylglycerophosphate (ditetradecanoyl, n-C14:0) [cytosol] → ADP [cytosol] + H+ [cytosol] + Phosphate [cytosol] + Phosphatidylglycerophosphate (ditetradecanoyl, n-C14:0) [periplasm]
   Genes: WP_027937068.1 or WP_027938448.1

110. Phosphatidylglycerophosphate transport via ABC system (n-C14:1, periplasm)
   ATP [cytosol] + H2O [cytosol] + Phosphatidylglycerophosphate (ditetradec-7-enoyl, n-C14:1) [cytosol] → ADP [cytosol] + H+ [cytosol] + Phosphate [cytosol] + Phosphatidylglycerophosphate (ditetradec-7-enoyl, n-C14:1) [periplasm]
   Genes: WP_027937068.1 or WP_027938448.1

111. Phosphatidylglycerophosphate transport via ABC system (n-C16:0, periplasm)
   ATP [cytosol] + H2O [cytosol] + Phosphatidylglycerophosphate (dihexadecanoyl, n-C16:0) [cytosol] → ADP [cytosol] + H+ [cytosol] + Phosphate [cytosol] + Phosphatidylglycerophosphate (dihexadecanoyl, n-C16:0) [periplasm]
   Genes: WP_027937068.1 or WP_027938448.1 or WP_081411266.1

112. Phosphatidylglycerophosphate transport via ABC system (n-C18:0, periplasm)
   ATP [cytosol] + H2O [cytosol] + Phosphatidylglycerophosphate (dioctadecanoyl, n-C18:0) [cytosol] → ADP [cytosol] + H+ [cytosol] + Phosphate [cytosol] + Phosphatidylglycerophosphate (dioctadecanoyl, n-C18:0) [periplasm]
   Genes: WP_027937068.1 or WP_027938448.1 or WP_081411266.1

113. Phosphatidylglycerophosphate transport via ABC system (n-C18:1, periplasm)
   ATP [cytosol] + H2O [cytosol] + Phosphatidylglycerophosphate (dioctadec-11-enoyl, n-C18:1) [cytosol] → ADP [cytosol] + H+ [cytosol] + Phosphate [cytosol] + Phosphatidylglycerophosphate (dioctadec-11-enoyl, n-C18:1) [periplasm]
   Genes: WP_027937068.1 or WP_027938448.1 or WP_081411266.1

114. Protoheme transport via ABC system (periplasm), EC 3.6.3.41
   ATP [cytosol] + H2O [cytosol] + Protoheme [cytosol] → ADP [cytosol] + H+ [cytosol] + Phosphate [cytosol] + Protoheme [periplasm]
   Genes: WP_018703134.1 and WP_018703137.1 and WP_037350905.1

115. Na+/Propionate symporter (periplasm)
   Sodium [periplasm] + Propionate (n-C3:0) [periplasm] → Sodium [cytosol] + Propionate (n-C3:0) [cytosol]
   Genes: WP_027938391.1

116. L-proline reversible transport via proton symport (periplasm)
   H+ [periplasm] + L-Proline [periplasm] ⇌ H+ [cytosol] + L-Proline [cytosol]
   Genes: WP_027937709.1

117. Na+/Proline-L symporter (periplasm)
   Sodium [periplasm] + L-Proline [periplasm] → Sodium [cytosol] + L-Proline [cytosol]
   Genes: WP_027938391.1

118. Putrescine transport in via proton symport
   H+ [periplasm] + Putrescine [periplasm] → H+ [cytosol] + Putrescine [cytosol]
   Genes: WP_027937658.1

119. D Tartrate facilitated transport periplasm
   D-tartrate [periplasm] ⇌ D-tartrate [cytosol]

120. D-tartrate transport via proton symport (3 H) (periplasm)
   3 H+ [periplasm] + D-tartrate [periplasm] → 3 H+ [cytosol] + D-tartrate [cytosol]
   Genes: WP_027937919.1

121. Toluene transport via diffusion
   Toluene [periplasm] ⇌ Toluene [cytosol]

122. L-tyrosine reversible transport via proton symport (periplasm)
   H+ [periplasm] + L-Tyrosine [periplasm] ⇌ H+ [cytosol] + L-Tyrosine [cytosol]
   Genes: WP_027938041.1

123. Uracil transport in via proton symport (periplasm)
   H+ [periplasm] + Uracil [periplasm] → H+ [cytosol] + Uracil [cytosol]
   Genes: WP_027938203.1

124. L-valine reversible transport via proton symport (periplasm)
   H+ [periplasm] + L-Valine [periplasm] ⇌ H+ [cytosol] + L-Valine [cytosol]

125. D-carnitine outward transport (H+ antiport)
   D-Carnitine [periplasm] + H+ [periplasm] ⇌ D-Carnitine [cytosol] + H+ [cytosol]
   Genes: WP_027937709.1

126. L-carnitine/D-carnitine antiporter (periplasm)
   D-Carnitine [cytosol] + L-Carnitine [periplasm] → L-Carnitine [cytosol] + D-Carnitine [periplasm]

127. L-cysteine uptake via ABC system (periplasm), EC 3.6.3.21
   ATP [cytosol] + H2O [cytosol] + L-Cysteine [periplasm] → ADP [cytosol] + L-Cysteine [cytosol] + H+ [cytosol] + Phosphate [cytosol]
   Genes: WP_027937526.1 and WP_027937901.1 and WP_027938069.1

128. L-cysteine export via facilitated transport
   L-Cysteine [cytosol] → L-Cysteine [periplasm]
   Genes: WP_027938205.1 or WP_027938627.1

129. D-arabinose transport via proton symport (periplasm)
   H+ [periplasm] + D Arabinose [periplasm] → H+ [cytosol] + D Arabinose [cytosol]

130. D-arabinose transport via proton antiport (periplasm)
   H+ [periplasm] + D Arabinose [cytosol] → H+ [cytosol] + D Arabinose [periplasm]
   Genes: WP_027938060.1

131. Indole transport via proton symport, irreversible (periplasm)
   H+ [cytosol] + Indole [cytosol] → H+ [periplasm] + Indole [periplasm]
   Genes: WP_027937905.1 or WP_027938490.1 or (WP_027937904.1 and WP_027937905.1) or (WP_027937904.1 and WP_027938490.1) or (WP_027937904.1 and WP_027937906.1 and WP_027938490.1)

132. Indole transport via proton symport, reversible (periplasm)
   H+ [periplasm] + Indole [periplasm] ⇌ H+ [cytosol] + Indole [cytosol]

133. L-lysine transport via ABC system (periplasm), EC 3.6.3.21
   ATP [cytosol] + H2O [cytosol] + L-Lysine [periplasm] → ADP [cytosol] + H+ [cytosol] + L-Lysine [cytosol] + Phosphate [cytosol]
   Genes: WP_018701912.1 and WP_027937191.1

134. L-lysine transport out via proton antiport (cytoplasm to periplasm)
   L-Lysine [cytosol] + H+ [periplasm] → H+ [cytosol] + L-Lysine [periplasm]
   Genes: WP_027936799.1

135. L-threonine efflux transport via proton antiport (periplasm)
   L-Threonine [cytosol] + H+ [periplasm] → H+ [cytosol] + L-Threonine [periplasm]
   Genes: WP_027938097.1

136. L-threonine reversible transport via proton symport (periplasm)
   H+ [periplasm] + L-Threonine [periplasm] ⇌ H+ [cytosol] + L-Threonine [cytosol]